# Drug metabolism - cytochrome P450 - Echinops telfairi (small Madagascar hedgehog)
KEGG pathway etf00982
Organism: Echinops telfairi (small Madagascar hedgehog) (Eukaryotes > Animals > Mammals > other Eutheria)
Genes are placed on KEGG's reference pathway by orthology. The organism may not use every step.
Class: Metabolism > Xenobiotics biodegradation and metabolism

Reactions
- Morphine (BAN) => Morphine-3-glucuronide. Morphine + UDP-glucuronate <=> Morphine-3-glucuronide + UDP (R08262, EC 2.4.1.17). Catalysed by glucuronosyltransferase: 101638897, 101656163, 101656782, 101658648, UGT1A6 (101659915), 101660444.
- Morphine (BAN) => Morphine-6-glucuronide. Morphine + UDP-glucuronate <=> Morphine-6-glucuronide + UDP (R08263, EC 2.4.1.17). Catalysed by glucuronosyltransferase: 101638897, 101656163, 101656782, 101658648, UGT1A6, 101660444.
- Codeine (USP) => Codeine-6-glucuronide. UDP-glucuronate + Codeine <=> UDP + Codeine-6-glucuronide (R08261, EC 2.4.1.17). Catalysed by glucuronosyltransferase: 101638897, 101656163, 101656782, 101658648, UGT1A6, 101660444.
- Tamoxifen (INN) => Tamoxifen N-oxide. Tamoxifen + Oxygen + NADPH + H+ <=> Tamoxifen N-oxide + NADP+ + H2O (R08266, EC 1.14.13.8). Catalysed by dimethylaniline monooxygenase (N-oxide forming) / hypotaurine monooxygenase: 101644261, 101644581, FMO3 (101644905), FMO5 (101649795), 101651672, FMO2 (101651982), 101655879, 101656183.
- Aldophosphamide => 4-Glutathionyl cyclophosphamide. Aldophosphamide + Glutathione <=> 4-Glutathionyl cyclophosphamide + H2O (R08280, EC 2.5.1.18). Catalysed by glutathione S-transferase: 101641767, 101642081, MGST1 (101643442), 101648022, GSTO1 (101648337), GSTA4 (101657762), 101657793, 101658083, 101658115, MGST2 (101659863), MGST3 (101660690), GSTT4 (101663376), 101663684, 101663992, 105979825; prostaglandin-H2 D-isomerase / glutathione transferase: HPGDS (101660770); glutathione S-transferase kappa 1: GSTK1 (101644194); glutathione S-transferase P: 101649025, 101649339, 101652001.
- Aldophosphamide => Alcophosphamide. Aldophosphamide + NADH + H+ <=> Alcophosphamide + NAD+ (R08281, EC 1.1.1.1). Catalysed by S-(hydroxymethyl)glutathione dehydrogenase / alcohol dehydrogenase: 101658888; alcohol dehydrogenase 1/7: 101664642; alcohol dehydrogenase 6: 101664016.
- Aldophosphamide => Carboxyphosphamide. Aldophosphamide + NAD+ + H2O <=> Carboxyphosphamide + NADH + H+ (R08282, EC 1.2.1.5). Catalysed by aldehyde dehydrogenase (NAD(P)+): ALDH3B1 (101652131), 101654978.
- Aldophosphamide => Carboxyphosphamide. Aldophosphamide + NADP+ + H2O <=> Carboxyphosphamide + NADPH + H+ (R08283, EC 1.2.1.5). Catalysed by aldehyde dehydrogenase (NAD(P)+): ALDH3B1, 101654978.
- Lidocaine (JP19/USP/INN) => Monoethylglycinexylidide. Lidocaine <=> Monoethylglycinexylidide (R08293, EC 1.14.14.1). Catalysed by cytochrome P450 family 1 subfamily A2: 101661749.
- Lidocaine (JP19/USP/INN) => 3-Hydroxylidocaine. Lidocaine + NADPH + Oxygen + H+ <=> 3-Hydroxylidocaine + NADP+ + H2O (R08294, EC 1.14.14.1). Catalysed by cytochrome P450 family 1 subfamily A2: 101661749.
- Felbamate (USPINN) => p-Hydroxyfelbamate. Felbamate + NADPH + H+ + Oxygen <=> p-Hydroxyfelbamate + NADP+ + H2O (R08303, EC 1.14.14.-). Catalysed by cytochrome P450 family 2 subfamily E1: 101646741.
- Felbamate (USPINN) => 2-Hydroxyfelbamate. Felbamate + NADPH + H+ + Oxygen <=> 2-Hydroxyfelbamate + NADP+ + H2O (R08304, EC 1.14.14.-). Catalysed by cytochrome P450 family 2 subfamily E1: 101646741.
- 2-Phenyl-1,3-propanediol monocarbamate => 3-Carbamoyl-2-phenylpropionaldehyde. 2-Phenyl-1,3-propanediol monocarbamate + NAD+ <=> 3-Carbamoyl-2-phenylpropionaldehyde + NADH + H+ (R08306, EC 1.1.1.1). Catalysed by S-(hydroxymethyl)glutathione dehydrogenase / alcohol dehydrogenase: 101658888; alcohol dehydrogenase 1/7: 101664642; alcohol dehydrogenase 6: 101664016.
- 3-Carbamoyl-2-phenylpropionaldehyde => 3-Carbamoyl-2-phenylpropionic acid. 3-Carbamoyl-2-phenylpropionaldehyde + NAD+ + H2O <=> 3-Carbamoyl-2-phenylpropionic acid + NADH + H+ (R08307, EC 1.2.1.5). Catalysed by aldehyde dehydrogenase (NAD(P)+): ALDH3B1, 101654978.
- 4-Hydroxy-5-phenyltetrahydro-1,3-oxazin-2-one => 5-Phenyl-1,3-oxazinane-2,4-dione. 4-Hydroxy-5-phenyltetrahydro-1,3-oxazin-2-one + NAD+ <=> 5-Phenyl-1,3-oxazinane-2,4-dione + NADH + H+ (R08310, EC 1.1.1.1). Catalysed by S-(hydroxymethyl)glutathione dehydrogenase / alcohol dehydrogenase: 101658888; alcohol dehydrogenase 1/7: 101664642; alcohol dehydrogenase 6: 101664016.
- Didemethylcitalopram => Citalopram aldehyde. Didemethylcitalopram + H2O + Oxygen <=> Citalopram aldehyde + Ammonia + Hydrogen peroxide (R08348, EC 1.4.3.4). Catalysed by monoamine oxidase: MAOB (101652656), MAOA (101652973).
- Citalopram aldehyde => Citalopram propionic acid. Citalopram aldehyde + H2O + Oxygen <=> Citalopram propionic acid + Hydrogen peroxide (R08349, EC 1.2.3.1). Catalysed by aldehyde oxidase: 101661389, AOX1 (101662325), 101662647, 101662968.
- Demethylcitalopram => Citalopram aldehyde. Demethylcitalopram + Oxygen + H2O <=> Citalopram aldehyde + Methylamine + Hydrogen peroxide (R08347, EC 1.4.3.4). Catalysed by monoamine oxidase: MAOB, MAOA.
- Citalopram (USP/INN) => Citalopram aldehyde. Citalopram + Oxygen + H2O <=> Citalopram aldehyde + Dimethylamine + Hydrogen peroxide (R08346, EC 1.4.3.4). Catalysed by monoamine oxidase: MAOB, MAOA.

Compounds on the reference map, across all species
Acrolein; Morphine; Hydroxytamoxifen; Codeine; Chloroacetaldehyde; Carbamazepine; Ifosfamide; Lidocaine; Tamoxifen; Methadone; Valproic acid; Oxcarbazepine; 10-Hydroxycarbazepine; Dihydroxycarbazepine; Carbamazepine-10,11-epoxide; Felbamate; Citalopram; 4-Hydroxycyclophosphamide; 4-Ketocyclophosphamide; Aldophosphamide; Carboxyphosphamide; Phosphoramide mustard; Cyclophosphamide; Levomethadyl acetate; 2,6-Dimethylaniline; 4-Glutathionyl cyclophosphamide; Normorphine; alpha-Hydroxytamoxifen; Tamoxifen N-oxide; N-Desmethyltamoxifen; Endoxifen; N,N-Didesmethyltamoxifen; alpha-Hydroxy-N-desmethyltamoxifen; Dechloroethylcyclophosphamide; Alcophosphamide; Nornitrogen mustard; 4-Hydroxyifosfamide; 4-Ketoifosfamide; 2-Dechloroethylifosfamide; Aldoifosfamide; Carboxyifosfamide; Alcoifosfamide; Isophosphoramide mustard; 3-Hydroxylidocaine; Monoethylglycinexylidide; Glycinexylidide; 4-Hydroxy-2,6-dimethylaniline; 2-Amino-3-methylbenzoate; 3-Hydroxymonoethylglycinexylidide; Norcodeine; Codeine-6-glucuronide; Morphine-6-glucuronide; 2-Hydroxyfelbamate; p-Hydroxyfelbamate; 2-Phenyl-1,3-propanediol monocarbamate; 3-Carbamoyl-2-phenylpropionaldehyde; 3-Carbamoyl-2-phenylpropionic acid; Atropaldehyde; 4-Hydroxy-5-phenyltetrahydro-1,3-oxazin-2-one; 5-Phenyl-1,3-oxazinane-2,4-dione; 2-Hydroxycarbamazepine; 3-Hydroxycarbamazepine; 2,3-Dihydroxycarbamazepine; 2-Hydroxyiminostilbene; 2H-Dibenz[b,f]azepin-2-one; Carbamazepine-o-quinone; Citalopram N-oxide; Demethylcitalopram; Didemethylcitalopram; Citalopram propionic acid; Citalopram aldehyde; Morphine-3-glucuronide; 2-n-Propyl-4-pentenoic acid; 4-Hydroxyvalproic acid; 5-Hydroxyvalproic acid; 3-Hydroxyvalproic acid; 3-Oxovalproic acid; 2-n-Propyl-2-pentenoic acid; 2-n-Propyl-3-pentenoic acid; 2-n-Propyl-4-oxopentanoic acid; 2-Propyl-2,4-pentadienoic acid; 2-Propylsuccinic acid; 2-Propylglutaric acid; 2-Ethylidene-1,5-dimethyl-3,3-diphenylpyrrolidine; 2-Ethyl-5-methyl-3,3-diphenyl-1-pyrroline; L-alpha-Acetyl-N-normethadol; L-alpha-Acetyl-N,N-dinormethadol
